Cell cycle organisation > mitosis and meiosis > chromosome segregation > centromere assembly and maintenance
Oryza sativa Kitaake, MapMan bin assignment (PLAZA 5.0)

Identifier: 13.3.2.2
Parent bin: Cell cycle organisation > mitosis and meiosis > chromosome segregation
Child terms with annotated genes: Cell cycle organisation > mitosis and meiosis > chromosome segregation > centromere assembly and maintenance > chromosome passenger complex (CPC) (4); Cell cycle organisation > mitosis and meiosis > chromosome segregation > centromere assembly and maintenance > centromere maintenance factor (GIP) (3); Cell cycle organisation > mitosis and meiosis > chromosome segregation > centromere assembly and maintenance > histone H3 variant (CENH3) (1); Cell cycle organisation > mitosis and meiosis > chromosome segregation > centromere assembly and maintenance > CENH3-recruitment factor (KNL2/Mis18) (2)

Cell cycle organisation > mitosis and meiosis > chromosome segregation > centromere assembly and maintenance > chromosome passenger complex (CPC) (4):
- OsKitaake03g350100
- OsKitaake08g103800
- OsKitaake08g195100
- OsKitaake09g138000

Cell cycle organisation > mitosis and meiosis > chromosome segregation > centromere assembly and maintenance > centromere maintenance factor (GIP) (3):
- OsKitaake03g396200
- OsKitaake03g226300
- OsKitaake03g226400

Cell cycle organisation > mitosis and meiosis > chromosome segregation > centromere assembly and maintenance > histone H3 variant (CENH3) (1):
OsKitaake05g215100

Cell cycle organisation > mitosis and meiosis > chromosome segregation > centromere assembly and maintenance > CENH3-recruitment factor (KNL2/Mis18) (2):
- OsKitaake04g085300
- OsKitaake04g085400
